Target: Scap
Organism: Rattus norvegicus (translated from human by orthology)
Identifier: A2RRU4
Protein name: Sterol regulatory element-binding protein cleavage-activating protein

Regulation collected from pathway and interaction resources:
Insig1 (Insulin-induced gene 1 protein) inhibits (majority of sources) or activates Scap [BioGRID, HPRD, SIGNOR, Wang; PMID 23564452, 26555173, 32111832, 32432943, 12202038, 12482938, 12842885]
LOC120102490 inhibits (majority of sources) or activates Scap [BioGRID, HPRD, SIGNOR, Wang; PMID 23564452, 26555173, 32111832, 32432943, 12202038, 12482938, 12842885]
Insig2 (Insulin-induced gene 2 protein) inhibits Scap [BioGRID, HINT, HPRD, SIGNOR; PMID 16549805, 34192549, 33446483, 12242332, 12482938]
A0A0G2JSI8 activates Scap [SPIKE; PMID 15133039]
Myc (Myc proto-oncogene protein) activates Scap [SPIKE; PMID 17093053]
Signalling regulators without a cited paper, each activates Scap: Kdr [KEGG]; Srebf1 [Wang]
A0A0G2JSI8 induces transcription of Scap [ExTRI, IntAct, TFactS, DoRothEA confidence A; PMID 15133039]